Protoporphyrin-IX biosynthesis in Jatrophihabitans endophyticus

Class: Porphyrin-containing compound metabolism. Proteins placed by automatic annotation (unreviewed entries).

Sub-pathway: 5-aminolevulinate from L-glutamyl-tRNA(Glu)
Step 1 of 2: glutamyl-tRNA reductase (EC 1.2.1.70). Genes: hemA (SAMN05443575_3388, A0A1M5QXP8)
  (S)-4-amino-5-oxopentanoate + tRNA(Glu) + NADP(+) = L-glutamyl-tRNA(Glu) + NADPH + H(+) [RHEA:12344]
Step 2 of 2: glutamate-1-semialdehyde 2,1-aminomutase (EC 5.4.3.8). Genes: hemL (SAMN05443575_3394, A0A1M5QYB3)
  (S)-4-amino-5-oxopentanoate = 5-aminolevulinate [RHEA:14265]

Sub-pathway: coproporphyrinogen-III from 5-aminolevulinate
Step 1 of 4: porphobilinogen synthase (EC 4.2.1.24). Genes: SAMN05443575_3391 (A0A1M5QYK3)
  2 5-aminolevulinate = porphobilinogen + 2 H2O + H(+) [RHEA:24064]
Step 4 of 4: uroporphyrinogen decarboxylase (EC 4.1.1.37). Genes: hemE (SAMN05443575_2653, A0A1M5M813)
  uroporphyrinogen III + 4 H(+) = coproporphyrinogen III + 4 CO2 [RHEA:19865]
